Organism: Homo sapiens

Components:
1. PSIP1 (PC4 and SFRS1-interacting protein, UniProt O75475)
2. NMT1 (Glycylpeptide N-tetradecanoyltransferase 1, UniProt P30419)
3. MARCKSL1 (MARCKS-related protein, UniProt P49006)
4. MEAK7 (MTOR-associated protein MEAK7, UniProt Q6P9B6)

hu.MAP: huMAP3_04853.1
Evidence: machine learning method evidence used in automatic assertion (ECO:0008004)

Complex: Predicted complex MARCKSL1-MEAK7-NMT1-PSIP1
Complex Portal accession: CPX-19518